Organism: Sclerotinia sclerotiorum 1980 UF-70. Proteins placed by automatic annotation (unreviewed entries).

Other members. Genes: SS1G_01021 (A7E6U6), SS1G_05368 (A7EJ75), SS1G_07146 (A7EP97), SS1G_07162 (A7EPB3), SS1G_13255 (A7F6M6)

Pathway: cellulose degradation (glycan metabolism) in Sclerotinia sclerotiorum 1980 UF-70.
